Chromatin organisation > DNA methylation > ROS1-mediated DNA demethylation > ROS1-recruitment complex > transposon-derived factor HDP2
Triticum turgidum, MapMan bin assignment (PLAZA 5.0)

Identifier: 12.5.3.2.5
Parent bin: Chromatin organisation > DNA methylation > ROS1-mediated DNA demethylation > ROS1-recruitment complex

Genes assigned to this bin (2):
- TRITD6Av1G059420
- TRITD6Bv1G068220
